Markers of kidney cell lineage
Organism: Danio rerio. WikiPathways WP5236.
This pathway was inferred from Homo sapiens pathway WP5236.gpml (WP5236_r139737) with a 90.0% conversion rate.
Classified as: kidney interstitial fibroblast; parietal epithelial cell; regulatory pathway; CAKUT; kidney cell; progenitor cell; mesangial cell; pericyte cell; glomerular visceral epithelial cell

This pathway contains a timely and spatially differentiated map of cell markers for kidney development. These are relevant to study the congenital anomalies of kidney and urinary tract (CAKUT) disorders.

How the pathway is wired:
- gdnfb stimulates [Development of ureteric collection system]
- gdnfb -> [GDNF/RET signaling axis]
- intermediate mesoderm -> Metanephric mesenchyme
- intermediate mesoderm -> stromal progenitors (PMID 34553766)
- intermediate mesoderm -> PeriWolffian mesenchyme
- Metanephric mesenchyme -> Ground state NPC
- Ground state NPC -> NPC
- NPC -> Primed NPC
- Primed NPC -> Pretubular aggregate
- Pretubular aggregate -> distal
- Pretubular aggregate -> proximal
- distal -> distal
- distal -> intermediate
- distal -> distal segment
- distal segment -> DCT; CNT
- intermediate -> Henle's loop
- Henle's loop -> CTAL; MTAL; ATL; DTL2; DTL1
- proximal -> proximal
- proximal -> intermediate
- proximal -> proximal segment
- proximal -> parietal epithelial cells (Bowman's capsule)
- proximal -> visceral epithelial cells (podocytes)
- proximal segment -> S3; S2; S1
- parietal epithelial cells (Bowman's capsule) -> parietal epithelial cells (Bowman's capsule)
- visceral epithelial cells (podocytes) -> visceral epithelial cells (podocytes)
- stromal progenitors -> integration into kidney
- stromal progenitors -> pericytes
- stromal progenitors -> Renin positive cell
- integration into kidney => stromal progenitors within kidney
- stromal progenitors within kidney -> EPO producing cells (PMID 27088801)
- stromal progenitors within kidney -> Peripheral stroma
- stromal progenitors within kidney -> pericytes (PMID 22034642)
- stromal progenitors within kidney -> Vascular progenitors within kidney
- Peripheral stroma -> Renal capsule
- Peripheral stroma -> Cortical stroma
- Peripheral stroma -> Medullary stroma
- Vascular progenitors within kidney -> Angioblasts
- Angioblasts -> Blood vessels
- PeriWolffian mesenchyme -> Ureter smooth muscle
- PeriWolffian mesenchyme -> Ureter mesenchyme
- PeriWolffian mesenchyme -> pericytes
- paraxial mesoderm -> stromal progenitors (Pathway in chicken; PMID 19272374)
- lateral mesoderm -> mesenchyme around aorta
- mesenchyme around aorta -> Vascular progenitors within kidney (PMID 16942767)
- mesenchyme around aorta -> Blood vessels (PMID 28607473, 30758286)

Also drawn, without a connecting line: notch2; KCTD1; hnf1bb; pax2b; ap2b1; JAG1; cited1; emx2; wnt4; osr1; fgf8b; wt1b; hnf4a; bmp7a; LHX1; vsx2; hnf1a; notch1b; tlx1; six2a; six1b; foxd2; EYA1; rspo1; rspo3; smad1; smad5; nphs1; nphs2; egln1b; egln2; egln3; sfrp1b; tbx18; PBX1; aldh1a2; ntn1a; sall1a; FAT4; fgf7; bmp4; dcn; tcf21; TNC (tnca); pdgfrb; wnt5a; ACTA2; axin2; dact1; desma; tshz3b; nt5e; epob; kitb; kdr; ren; si:dkey-237i9.8 (pecam1b)

Members (55): rspo1, rspo3, ren, pecam1b, fgf8b, kitb, nphs2, kctd1, foxd2, kdr, notch1b, hnf1a, eya1, bmp7a, pdgfrb, axin2, acta2, tbx18, osr1, hnf4a, emx2, cited1, smad1, ap2b1, notch2, sall1a, wnt4, epob, tshz3b, gdnfb, hnf1bb, wt1b, egln1b, tcf21, dact1, desma, sfrp1b, fgf7, vsx2, wnt5a, six1b, nt5e, six2a, pax2b, nphs1, smad5, aldh1a2, tlx1, egln2, egln3, bmp4, tnca, fat4, ntn1a, dcn

Linked pathways: Development of ureteric collection system; GDNF/RET signaling axis
Diagram labels: TIME; Development stage; engaged progenitors; elongated S-shaped; progenitors; S-shaped; mature nephron; renal vesicle; comma- shaped; connecting tubule; distal tubule; Henle's loop; Nephron; Proximal tubule; Glomerulus; differentiated stromal cells; juxtaglomerular location; capsule cells; Stroma; mesangial cells; interstitial fibroblasts; Blood vessels
Notes on components:
- epob: Erythropoietin
- nt5e: membrane-bound enzyme ecto-50-nucleotidase (50NT)
- osr1: Confirmed in mouse yet
- aldh1a2: also known as RALDH2
- vsx2: alternative name HOX10
- tlx1: alternative name HOX11
Literature for components:
- si:dkey-237i9.8 (pecam1b): PMID 30758286
- kitb: PMID 16942767
- kdr: PMID 16942767
- foxd2: PMID 15634693
- axin2: PMID 23685333
- PBX1: PMID 12591246
- osr1: PMID 18835385
- cited1: PMID 17615577, 18061157
- tbx18: PMID 23685333
- tshz3b: PMID 39420202
- foxd2: PMID 8666231
- egln1b: PMID 27088801
- dact1: PMID 36066768
- sfrp1b: PMID 11287180, 15634693
- six2a: PMID 18682239
- aldh1a2: PMID 15634693
- six2a: PMID 18835385
- foxd2: PMID 18835385
- cited1: PMID 17615577
- vsx2: PMID 21858105
- tlx1: PMID 21858105
- egln2: PMID 27088801
- egln3: PMID 27088801
References:
- Wilson SB et al. (2021) The origin and role of the renal stroma. Development. PMID 34553766
- Yallowitz AR et al. (2011) Hox10 genes function in kidney development in the differentiation and integration of the cortical stroma. PLoS One. PMID 21858105
- Mugford JW et al. (2008) Osr1 expression demarcates a multi-potent population of intermediate mesoderm that undergoes progressive restriction to an Osr1-dependent nephron progenitor compartment within the mammalian kidney. Dev Biol. PMID 18835385
- Yoshino K et al. (2001) Secreted Frizzled-related proteins can regulate metanephric development. Mech Dev. PMID 11287180
- Munro DAD et al. (2019) Macrophages restrict the nephrogenic field and promote endothelial connections during kidney development. Elife. PMID 30758286
- Munro DAD et al. (2017) Cycles of vascular plexus formation within the nephrogenic zone of the developing mouse kidney. Sci Rep. PMID 28607473
- Kesdiren E et al. (2024) Heterozygous variants in the teashirt zinc finger homeobox 3 (TSHZ3) gene in human congenital anomalies of the kidney and urinary tract. Eur J Hum Genet. PMID 39420202
- Levinson RS et al. (2005) Foxd1-dependent signals control cellularity in the renal capsule, a structure required for normal renal development. Development. PMID 15634693
- Boyle S et al. (2008) Fate mapping using Cited1-CreERT2 mice demonstrates that the cap mesenchyme contains self-renewing progenitor cells and gives rise exclusively to nephronic epithelia. Dev Biol. PMID 18061157
- Kobayashi A et al. (2008) Six2 defines and regulates a multipotent self-renewing nephron progenitor population throughout mammalian kidney development. Cell Stem Cell. PMID 18682239
- Hatini V et al. (1996) Essential role of stromal mesenchyme in kidney morphogenesis revealed by targeted disruption of Winged Helix transcription factor BF-2. Genes Dev. PMID 8666231
- Schnabel CA et al. (2003) Pbx1 regulates nephrogenesis and ureteric branching in the developing kidney. Dev Biol. PMID 12591246
- Christians A et al. (2023) Heterozygous variants in the DVL2 interaction region of DACT1 cause CAKUT and features of Townes-Brocks syndrome 2. Hum Genet. PMID 36066768
- Brunskill EW et al. (2011) Genes that confer the identity of the renin cell. J Am Soc Nephrol. PMID 22034642
- Kobayashi H et al. (2016) Distinct subpopulations of FOXD1 stroma-derived cells regulate renal erythropoietin. J Clin Invest. PMID 27088801
- Boyle S et al. (2007) Cited1 and Cited2 are differentially expressed in the developing kidney but are not required for nephrogenesis. Dev Dyn. PMID 17615577
- Guillaume R et al. (2009) Paraxial mesoderm contributes stromal cells to the developing kidney. Dev Biol. PMID 19272374
- Schmidt-Ott KM et al. (2006) c-kit delineates a distinct domain of progenitors in the developing kidney. Dev Biol. PMID 16942767
- Bohnenpoll T et al. (2013) Tbx18 expression demarcates multipotent precursor populations in the developing urogenital system but is exclusively required within the ureteric mesenchymal lineage to suppress a renal stromal fate. Dev Biol. PMID 23685333